Organism: Sulfitobacter noctilucicola. Proteins placed by automatic annotation (unreviewed entries).

Sub-pathway: isopentenyl diphosphate from 1-deoxy-D-xylulose 5-phosphate
Step 1 of 6: 1-deoxy-D-xylulose-5-phosphate reductoisomerase (EC 1.1.1.267). Genes: dxr (GGR93_001441, A0A7W6M721)
  2-C-methyl-D-erythritol 4-phosphate + NADP(+) = 1-deoxy-D-xylulose 5-phosphate + NADPH + H(+) [RHEA:13717]
Step 2 of 6: 2-C-methyl-D-erythritol 4-phosphate cytidylyltransferase (EC 2.7.7.60). Genes: ispD (GGR93_002411, A0A7W6Q4F8)
  2-C-methyl-D-erythritol 4-phosphate + CTP + H(+) = 4-CDP-2-C-methyl-D-erythritol + diphosphate [RHEA:13429]
Step 3 of 6: 4-(cytidine 5'-diphospho)-2-C-methyl-D-erythritol kinase (EC 2.7.1.148). Genes: ispE (GGR93_001155, A0A7W6Q3S4)
  4-CDP-2-C-methyl-D-erythritol + ATP = 4-CDP-2-C-methyl-D-erythritol 2-phosphate + ADP + H(+) [RHEA:18437]
Step 4 of 6: 2-C-methyl-D-erythritol 2,4-cyclodiphosphate synthase (EC 4.6.1.12). Genes: ispF (GGR93_001491, A0A7W6M7X5)
  4-CDP-2-C-methyl-D-erythritol 2-phosphate = 2-C-methyl-D-erythritol 2,4-cyclic diphosphate + CMP [RHEA:23864]
Step 5 of 6: (E)-4-hydroxy-3-methylbut-2-enyl-diphosphate synthase (flavodoxin) (EC 1.17.7.3). Genes: ispG (GGR93_003550, A0A7W6Q7B8)
  (2E)-4-hydroxy-3-methylbut-2-enyl diphosphate + oxidized [flavodoxin] + H2O + 2 H(+) = 2-C-methyl-D-erythritol 2,4-cyclic diphosphate + reduced [flavodoxin] [RHEA:43604]
Step 6 of 6: 4-hydroxy-3-methylbut-2-enyl diphosphate reductase (EC 1.17.7.4). Genes: ispH (GGR93_000914, A0A7W6Q336)
  dimethylallyl diphosphate + 2 oxidized [2Fe-2S]-[ferredoxin] + H2O = (2E)-4-hydroxy-3-methylbut-2-enyl diphosphate + 2 reduced [2Fe-2S]-[ferredoxin] + 2 H(+) [RHEA:24825]
  isopentenyl diphosphate + 2 oxidized [2Fe-2S]-[ferredoxin] + H2O = (2E)-4-hydroxy-3-methylbut-2-enyl diphosphate + 2 reduced [2Fe-2S]-[ferredoxin] + 2 H(+) [RHEA:24488]

Pathway: isopentenyl diphosphate biosynthesis via DXP pathway (isoprenoid biosynthesis) in Sulfitobacter noctilucicola.
